Isopentenyl diphosphate biosynthesis via DXP pathway in Chromobacterium sinusclupearum

Class: Isoprenoid biosynthesis. Proteins placed by automatic annotation (unreviewed entries).

Sub-pathway: isopentenyl diphosphate from 1-deoxy-D-xylulose 5-phosphate
Step 1 of 6: 1-deoxy-D-xylulose-5-phosphate reductoisomerase (EC 1.1.1.267). Genes: dxr (C2134_01135, A0A2K4MTT4)
  2-C-methyl-D-erythritol 4-phosphate + NADP(+) = 1-deoxy-D-xylulose 5-phosphate + NADPH + H(+) [RHEA:13717]
Step 2 of 6: 2-C-methyl-D-erythritol 4-phosphate cytidylyltransferase (EC 2.7.7.60). Genes: ispD (C2134_14145, A0A2K4ML76)
  2-C-methyl-D-erythritol 4-phosphate + CTP + H(+) = 4-CDP-2-C-methyl-D-erythritol + diphosphate [RHEA:13429]
Step 3 of 6: 4-(cytidine 5'-diphospho)-2-C-methyl-D-erythritol kinase (EC 2.7.1.148). Genes: ispE (C2134_09755, A0A2K4MP36)
  4-CDP-2-C-methyl-D-erythritol + ATP = 4-CDP-2-C-methyl-D-erythritol 2-phosphate + ADP + H(+) [RHEA:18437]
Step 4 of 6: 2-C-methyl-D-erythritol 2,4-cyclodiphosphate synthase (EC 4.6.1.12). Genes: ispF (C2134_14140, A0A2K4MLC7)
  4-CDP-2-C-methyl-D-erythritol 2-phosphate = 2-C-methyl-D-erythritol 2,4-cyclic diphosphate + CMP [RHEA:23864]
Step 5 of 6: (E)-4-hydroxy-3-methylbut-2-enyl-diphosphate synthase (flavodoxin) (EC 1.17.7.3). Genes: ispG (C2134_10655, A0A2K4MNU7)
  (2E)-4-hydroxy-3-methylbut-2-enyl diphosphate + oxidized [flavodoxin] + H2O + 2 H(+) = 2-C-methyl-D-erythritol 2,4-cyclic diphosphate + reduced [flavodoxin] [RHEA:43604]
Step 6 of 6: 4-hydroxy-3-methylbut-2-enyl diphosphate reductase (EC 1.17.7.4). Genes: ispH (C2134_10790, A0A2K4MNV9)
  isopentenyl diphosphate + 2 oxidized [2Fe-2S]-[ferredoxin] + H2O = (2E)-4-hydroxy-3-methylbut-2-enyl diphosphate + 2 reduced [2Fe-2S]-[ferredoxin] + 2 H(+) [RHEA:24488]
  dimethylallyl diphosphate + 2 oxidized [2Fe-2S]-[ferredoxin] + H2O = (2E)-4-hydroxy-3-methylbut-2-enyl diphosphate + 2 reduced [2Fe-2S]-[ferredoxin] + 2 H(+) [RHEA:24825]
